One subsystem of EMBL GEMs Pseudomonas xinjiangensis NRRL B 51270, a genome-scale metabolic model of Pseudomonas xinjiangensis NRRL B 51270: 3 reactions and 3 genes.
The model file names no subsystems; reactions are grouped by the subsystem or pathway that their identifiers have in BiGG, VMH, KEGG or MetaCyc, so a group may be only a fragment of its pathway.

reaction | equation | compartment | EC | gene rule | PMID
Dihydroneopterin aldolase | Dihydroneopterin => Glycolaldehyde + 2 Amino 4 hydroxy 6 hydroxymethyl 7 8 dihydropteridine | cytosol | - | - | -
Dihydropteroate synthase | 4-Aminobenzoate + 2 Amino 4 hydroxy 6 hydroxymethyl 7 8 dihydropteridine => Dihydropteroate + H2O | cytosol | - | WP_093395272.1 or WP_093397177.1 | -
PABB | Chorismate + Ammonium => 4-amino-4-deoxychorismate + H2O | cytosol | 2.6.1.85 | WP_093392683.1 | -

Genes: WP_093395272.1, WP_093397177.1, WP_093392683.1

Subsystem: Folate biosynthesis